One subsystem of EMBL GEMs Herpetosiphon geysericola DSM 7119, a genome-scale metabolic model of Herpetosiphon geysericola DSM 7119: 72 reactions and 67 genes.
The model file names no subsystems; reactions are grouped by the subsystem or pathway that their identifiers have in BiGG, VMH, KEGG or MetaCyc, so a group may be only a fragment of its pathway.

1. 2 Phosphoglycolate transport inout via proton symport
   H+ [extracellular space] + 2-Phosphoglycolate [extracellular space] <=> 2-Phosphoglycolate [cytosol] + H+ [cytosol]

2. 3  AMP transport inout via proton symport
   3'-AMP [extracellular space] + H+ [extracellular space] <=> H+ [cytosol] + 3'-AMP [cytosol]

3. 3  CMP transport in via proton symport
   3'-cmp [extracellular space] + H+ [extracellular space] <=> H+ [cytosol] + 3'-cmp [cytosol]

4. Guanosine 3  phsophate transport inout via proton symport
   3'-GMP [extracellular space] + H+ [extracellular space] <=> H+ [cytosol] + 3'-GMP [cytosol]

5. 3  UMP transport in via proton symport
   3'-UMP [extracellular space] + H+ [extracellular space] <=> H+ [cytosol] + 3'-UMP [cytosol]

6. 4-hydroxy-L-threonine transport
   4-Hydroxy-L-threonine [extracellular space] <=> 4-Hydroxy-L-threonine [periplasm]

7. Acetoin transport via ABC system
   ATP [cytosol] + H2O [cytosol] + R Acetoin [extracellular space] => ADP [cytosol] + H+ [cytosol] + Phosphate [cytosol] + R Acetoin [cytosol]

8. L-arabinose transport via ABC system, EC 3.6.3.17
   ATP [cytosol] + H2O [cytosol] + L-Arabinose [extracellular space] => ADP [cytosol] + L-Arabinose [cytosol] + H+ [cytosol] + Phosphate [cytosol]
   Genes: WP_054536296.1 and WP_083470047.1 and WP_083470048.1

9. Butanesulfonate transport via ABC system
   ATP [cytosol] + H2O [cytosol] + Butanesulfonate [extracellular space] => ADP [cytosol] + H+ [cytosol] + Phosphate [cytosol] + Butanesulfonate [cytosol]

10. Cadmium transport out via ABC system, EC 3.6.3.46
   ATP [cytosol] + Cadmium [cytosol] + H2O [cytosol] => ADP [cytosol] + H+ [cytosol] + Phosphate [cytosol] + Cadmium [extracellular space]
   Genes: WP_054533481.1

11. Cadminum transport out via antiport
   Cadmium [cytosol] + H+ [extracellular space] + Potassium [extracellular space] => H+ [cytosol] + Potassium [cytosol] + Cadmium [extracellular space]
   Genes: WP_054535637.1

12. Choline transport via ABC system
   ATP [cytosol] + H2O [cytosol] + Choline [extracellular space] => ADP [cytosol] + Choline [cytosol] + H+ [cytosol] + Phosphate [cytosol]
   Genes: WP_054532483.1 and WP_054535141.1

13. Citrate transport in via Ca complex
   Calcium [extracellular space] + Citrate [extracellular space] + H+ [extracellular space] => Calcium [cytosol] + Citrate [cytosol] + H+ [cytosol]

14. Chloride transport via proton antiport (2:1) (periplasm)
   H+ [cytosol] + 2 Chloride [extracellular space] <=> 2 Chloride [cytosol] + H+ [extracellular space]

15. Cytosine transport in via proton symport
   Cytosine [extracellular space] + H+ [extracellular space] => Cytosine [cytosol] + H+ [cytosol]

16. Copper export via ATPase, EC 3.6.3.4
   ATP [cytosol] + Cu2+ [cytosol] + H2O [cytosol] => ADP [cytosol] + H+ [cytosol] + Phosphate [cytosol] + Cu2+ [extracellular space]
   Genes: WP_054535392.1 or WP_054536186.1

17. Diacetyl transport out via proton antiport
   H+ [extracellular space] + Diacetyl [cytosol] => H+ [cytosol] + Diacetyl [extracellular space]

18. Dipeptide transport via ABC system  cgly
   ATP [cytosol] + H2O [cytosol] + Cys-Gly [extracellular space] => ADP [cytosol] + Cys-Gly [cytosol] + H+ [cytosol] + Phosphate [cytosol]
   Genes: WP_054533212.1 and WP_054533762.1 and WP_054533764.1 and WP_054534925.1

19. Ethanesulfonate transport via ABC system
   ATP [cytosol] + H2O [cytosol] + Ethanesulfonate [extracellular space] => ADP [cytosol] + H+ [cytosol] + Phosphate [cytosol] + Ethanesulfonate [cytosol]

20. Iron (II) transport via ABC system
   ATP [cytosol] + H2O [cytosol] + Fe2+ [extracellular space] => ADP [cytosol] + Fe2+ [cytosol] + H+ [cytosol] + Phosphate [cytosol]
   Genes: WP_054535465.1 or (WP_054533902.1 and WP_054533903.1 and WP_054533904.1)

21. Iron  III  dicitrate transport via ABC system
   ATP [cytosol] + H2O [cytosol] + 2 Citrate [extracellular space] + Fe3+ [extracellular space] => ADP [cytosol] + 2 Citrate [cytosol] + Fe3+ [cytosol] + H+ [cytosol] + Phosphate [cytosol]
   Genes: WP_054533274.1 and WP_054533828.1 and WP_054533829.1

22. Galactomannan transport via ABC system
   ATP [cytosol] + H2O [cytosol] + Galactomannan(n=4 repeat units mannose, alpha-1,4 man) [extracellular space] => ADP [cytosol] + H+ [cytosol] + Phosphate [cytosol] + Galactomannan(n=4 repeat units mannose, alpha-1,4 man) [cytosol]
   Genes: WP_054533792.1 and WP_054533793.1 and WP_054533794.1 and WP_054534927.1 and WP_083469769.1

23. Galactomannan transport via ABC system
   ATP [cytosol] + H2O [cytosol] + Galactomannan(n=6 repeat units mannose, alpha-1,4 man) [extracellular space] => ADP [cytosol] + H+ [cytosol] + Phosphate [cytosol] + Galactomannan(n=6 repeat units mannose, alpha-1,4 man) [cytosol]
   Genes: WP_054533792.1 and WP_054533793.1 and WP_054533794.1 and WP_054534927.1 and WP_083469769.1

24. Glucomannan transport via ABC system
   ATP [cytosol] + H2O [cytosol] + Glucomannan (n=4 repeat units, glc beta-1,4 man) [extracellular space] => ADP [cytosol] + H+ [cytosol] + Phosphate [cytosol] + Glucomannan (n=4 repeat units, glc beta-1,4 man) [cytosol]
   Genes: WP_054533792.1 and WP_054533793.1 and WP_054533794.1 and WP_054534927.1 and WP_083469769.1

25. Glucomannan transport via ABC system
   ATP [cytosol] + H2O [cytosol] + Glucomannan (n=6 repeat units, glc beta-1,4 man) [extracellular space] => ADP [cytosol] + H+ [cytosol] + Phosphate [cytosol] + Glucomannan (n=6 repeat units, glc beta-1,4 man) [cytosol]
   Genes: WP_054533792.1 and WP_054533793.1 and WP_054533794.1 and WP_054534927.1 and WP_083469769.1

26. D-glucuronate transport via proton symport, reversible
   D-Glucuronate [extracellular space] + H+ [extracellular space] <=> D-Glucuronate [cytosol] + H+ [cytosol]

27. L-glutamate transport via ABC system, EC 3.6.3.21
   ATP [cytosol] + H2O [cytosol] + L-Glutamate [extracellular space] => ADP [cytosol] + L-Glutamate [cytosol] + H+ [cytosol] + Phosphate [cytosol]
   Genes: WP_054533619.1 and WP_054533620.1

28. Glucan transport via ATP transporter
   ATP [cytosol] + H2O [cytosol] + Beta-1,3/1,4-glucan (Barley, n=6, Glc beta1->3,4 Glc) [extracellular space] => ADP [cytosol] + H+ [cytosol] + Phosphate [cytosol] + Beta-1,3/1,4-glucan (Barley, n=6, Glc beta1->3,4 Glc) [cytosol]

29. Glucan transport via ATP transporter
   ATP [cytosol] + H2O [cytosol] + Beta-1,3/1,4-glucan (Barley, n=4, Glc beta1->3,4 Glc) [extracellular space] => ADP [cytosol] + H+ [cytosol] + Phosphate [cytosol] + Beta-1,3/1,4-glucan (Barley, n=4, Glc beta1->3,4 Glc) [cytosol]

30. Glycine betaine transport via ABC system
   ATP [cytosol] + H2O [cytosol] + Glycine betaine [extracellular space] => ADP [cytosol] + Glycine betaine [cytosol] + H+ [cytosol] + Phosphate [cytosol]
   Genes: WP_054532483.1 and WP_054535141.1

31. Glycine betaine transport via proton symport, reversible
   Glycine betaine [extracellular space] + H+ [extracellular space] <=> Glycine betaine [cytosol] + H+ [cytosol]

32. Sn-Glycerol 3-phosphate transport via ABC system, EC 3.6.3.20
   ATP [cytosol] + H2O [cytosol] + Glycerol 3-phosphate [extracellular space] => ADP [cytosol] + Glycerol 3-phosphate [cytosol] + H+ [cytosol] + Phosphate [cytosol]
   Genes: WP_054532483.1 and WP_054534268.1 and WP_054535103.1 and WP_054537508.1

33. Glycogen transport in
   Glycogen [extracellular space] => Glycogen [cytosol]

34. Hexadecanoate transport via proton symport
   H+ [periplasm] + Hexadecanoate (n-C16:0) [periplasm] => H+ [cytosol] + Hexadecanoate (n-C16:0) [cytosol]
   Genes: WP_054535468.1

35. Hexanesulfonate transport via ABC system
   ATP [cytosol] + H2O [cytosol] + Hexanesulfonate [extracellular space] => ADP [cytosol] + H+ [cytosol] + Phosphate [cytosol] + Hexanesulfonate [cytosol]

36. Indoleacetaldehyde transport  extracellular
   Indole 3 acetaldehyde [cytosol] <=> Indole 3 acetaldehyde [extracellular space]

37. Inositol transport in via proton symport
   H+ [extracellular space] + Myo-Inositol [extracellular space] <=> H+ [cytosol] + Myo-Inositol [cytosol]

38. Isethionate transport via ABC system
   ATP [cytosol] + H2O [cytosol] + Isethionate [extracellular space] => ADP [cytosol] + H+ [cytosol] + Phosphate [cytosol] + Isethionate [cytosol]

39. Potassium ABC transporter, EC 3.6.3.12
   ATP [cytosol] + H2O [cytosol] + Potassium [extracellular space] => ADP [cytosol] + H+ [cytosol] + Potassium [cytosol] + Phosphate [cytosol]
   Genes: WP_054532705.1 and WP_054532707.1 and WP_054532708.1

40. Lactose transport via PEP:Pyr PTS
   Phosphoenolpyruvate [cytosol] + Lactose [extracellular space] => Pyruvate [cytosol] + Lactose-6-phosphate [cytosol]

41. Laminoribiose transport via ABC-transporter
   ATP [cytosol] + H2O [cytosol] + Laminaribiose [extracellular space] => ADP [cytosol] + H+ [cytosol] + Phosphate [cytosol] + Laminaribiose [cytosol]

42. L lysine transport out via proton antiport reversible
   L-Lysine [cytosol] + H+ [extracellular space] => H+ [cytosol] + L-Lysine [extracellular space]
   Genes: WP_054532470.1 or WP_054534157.1

43. Maltose transport via ABC system, EC 3.6.3.19
   ATP [cytosol] + H2O [cytosol] + Maltose [extracellular space] => ADP [cytosol] + H+ [cytosol] + Maltose [cytosol] + Phosphate [cytosol]
   Genes: WP_054534858.1 and WP_054534872.1 and WP_054535500.1

44. Maltohexaose transport via ABC system
   ATP [cytosol] + H2O [cytosol] + Maltohexaose [extracellular space] => ADP [cytosol] + H+ [cytosol] + Maltohexaose [cytosol] + Phosphate [cytosol]

45. Mannotetraose transport via ABC transporter
   ATP [cytosol] + H2O [cytosol] + Mannotetraose [extracellular space] => ADP [cytosol] + H+ [cytosol] + Phosphate [cytosol] + Mannotetraose [cytosol]

46. Magnesium transport in/out via permease (no H+)
   Magnesium [extracellular space] => Magnesium [cytosol]
   Genes: WP_054534638.1 or WP_054534799.1

47. Manganese transport via ABC system, EC 3.6.3.35
   ATP [cytosol] + H2O [cytosol] + Mn2+ [extracellular space] => ADP [cytosol] + H+ [cytosol] + Mn2+ [cytosol] + Phosphate [cytosol]
   Genes: WP_054534648.1 and WP_054534649.1 and WP_054534650.1 and WP_054534651.1

48. Nitrite transport out via proton antiport
   Nitrite [cytosol] + H+ [extracellular space] => H+ [cytosol] + Nitrite [extracellular space]
   Genes: WP_054532604.1

49. O-antigen unit (O5) translocase
   H+ [periplasm] + Undecaprenyl diphosphate galactose-rhamnose-mannose-abequose-acetyl [cytosol] => H+ [cytosol] + Undecaprenyl diphosphate galactose-rhamnose-mannose-abequose-acetyl [periplasm]

50. O-antigen unit (O5) translocase
   Undecaprenyl diphosphate galactose-rhamnose-mannose-abequose-acetyl [periplasm] => Undecaprenyl diphosphate galactose-rhamnose-mannose-abequose-acetyl [extracellular space]

51. Octadecenoate transport via proton symport
   H+ [periplasm] + Octadecenoate (n-C18:1) [periplasm] => H+ [cytosol] + Octadecenoate (n-C18:1) [cytosol]

52. PACt2r
   H+ [extracellular space] + Phenylacetic acid [extracellular space] <=> H+ [cytosol] + Phenylacetic acid [cytosol]

53. Phosphate transport via ABC system, EC 3.6.3.27
   ATP [cytosol] + H2O [cytosol] + Phosphate [extracellular space] => ADP [cytosol] + H+ [cytosol] + 2 Phosphate [cytosol]
   Genes: WP_054535646.1

54. Phosphate transport in/out via three Na+ symporter
   3 Sodium [extracellular space] + Phosphate [extracellular space] => 3 Sodium [cytosol] + Phosphate [cytosol]

55. L-proline transport via ABC system
   ATP [cytosol] + H2O [cytosol] + L-Proline [extracellular space] => ADP [cytosol] + H+ [cytosol] + Phosphate [cytosol] + L-Proline [cytosol]
   Genes: WP_054532483.1 and WP_054535141.1

56. Putrescine transport via ABC system, EC 3.6.3.31
   ATP [cytosol] + H2O [cytosol] + Putrescine [extracellular space] => ADP [cytosol] + H+ [cytosol] + Phosphate [cytosol] + Putrescine [cytosol]
   Genes: WP_054534333.1 and WP_054534334.1 and WP_054534335.1 and WP_054534336.1

57. Raffinose transport in via proton symport
   H+ [extracellular space] + Raffinose [extracellular space] => H+ [cytosol] + Raffinose [cytosol]

58. D-ribose transport via ABC system, EC 3.6.3.17
   ATP [cytosol] + H2O [cytosol] + D-Ribose [extracellular space] => ADP [cytosol] + H+ [cytosol] + Phosphate [cytosol] + D-Ribose [cytosol]
   Genes: WP_054533951.1 and WP_054533953.1 and WP_054533954.1 and WP_054533996.1

59. Sulfate transport in via proton symport
   H+ [extracellular space] + Sulfate [extracellular space] => H+ [cytosol] + Sulfate [cytosol]
   Genes: WP_054536357.1

60. Spermidine transport via ABC system, EC 3.6.3.31
   ATP [cytosol] + H2O [cytosol] + Spermidine [extracellular space] => ADP [cytosol] + H+ [cytosol] + Phosphate [cytosol] + Spermidine [cytosol]
   Genes: WP_054534333.1 and WP_054534334.1 and WP_054534335.1 and WP_054534336.1

61. Sulfur diffusion
   Sulfur [extracellular space] <=> Sulfur [cytosol]
   Genes: none (spontaneous)

62. Sucrose ABC transporter (periplasm)
   ATP [cytosol] + H2O [cytosol] + Sucrose [periplasm] => ADP [cytosol] + H+ [cytosol] + Phosphate [cytosol] + Sucrose [cytosol]
   Genes: WP_054534320.1 and WP_054534321.1 and WP_054536994.1 and WP_083469819.1

63. Sulfoacetate transport via ABC system
   ATP [cytosol] + H2O [cytosol] + Sulfoacetate [extracellular space] => ADP [cytosol] + H+ [cytosol] + Phosphate [cytosol] + Sulfoacetate [cytosol]

64. Thymine transport inout via proton symport
   H+ [extracellular space] + Thymine [extracellular space] <=> H+ [cytosol] + Thymine [cytosol]

65. Thiosulfate transport via ABC system, EC 3.6.3.25
   ATP [cytosol] + H2O [cytosol] + Thiosulfate [extracellular space] => ADP [cytosol] + H+ [cytosol] + Phosphate [cytosol] + Thiosulfate [cytosol]
   Genes: WP_054536851.1 and WP_054536852.1 and WP_054536853.1 and WP_054536854.1

66. Xylotriose ABC transport
   ATP [cytosol] + H2O [cytosol] + Xylotriose [extracellular space] => ADP [cytosol] + H+ [cytosol] + Phosphate [cytosol] + Xylotriose [cytosol]

67. D-xylose transport via ABC system
   ATP [cytosol] + H2O [cytosol] + D-Xylose [extracellular space] => ADP [cytosol] + H+ [cytosol] + Phosphate [cytosol] + D-Xylose [cytosol]
   Genes: WP_054536203.1 and WP_054536280.1 and WP_083470045.1

68. Xylobiose ABC transport
   ATP [cytosol] + H2O [cytosol] + Xylobiose [extracellular space] => ADP [cytosol] + H+ [cytosol] + Phosphate [cytosol] + Xylobiose [cytosol]

69. Citrate transport in via Co complex
   Citrate [extracellular space] + Co2+ [extracellular space] + H+ [extracellular space] => Citrate [cytosol] + Co2+ [cytosol] + H+ [cytosol]

70. Cobalt (Co+2) transport via diffusion (extracellular to cytoplasm)
   Co2+ [cytosol] <=> Co2+ [extracellular space]
   Genes: WP_054534638.1

71. Citrate transport in via Zn complex
   Citrate [extracellular space] + H+ [extracellular space] + Zinc [extracellular space] => Citrate [cytosol] + H+ [cytosol] + Zinc [cytosol]

72. Zinc transport out via antiport
   Zinc [cytosol] + H+ [extracellular space] + Potassium [extracellular space] => H+ [cytosol] + Potassium [cytosol] + Zinc [extracellular space]
   Genes: WP_054535637.1

Genes: WP_054536296.1, WP_083470047.1, WP_083470048.1, WP_054533481.1, WP_054535637.1, WP_054532483.1, WP_054535141.1, WP_054534638.1, WP_054535392.1, WP_054536186.1, WP_054533212.1, WP_054533762.1, WP_054533764.1, WP_054534925.1, WP_054535465.1, WP_054533902.1, WP_054533903.1, WP_054533904.1, WP_054533274.1, WP_054533828.1, WP_054533829.1, WP_054533792.1, WP_054533793.1, WP_054533794.1, WP_054534927.1, WP_083469769.1, WP_054533619.1, WP_054533620.1, WP_054534268.1, WP_054535103.1, WP_054537508.1, WP_054535468.1, WP_054532705.1, WP_054532707.1, WP_054532708.1, WP_054532470.1, WP_054534157.1, WP_054534858.1, WP_054534872.1, WP_054535500.1, WP_054534799.1, WP_054534648.1, WP_054534649.1, WP_054534650.1, WP_054534651.1, WP_054532604.1, WP_054535646.1, WP_054534333.1, WP_054534334.1, WP_054534335.1, WP_054534336.1, WP_054533951.1, WP_054533953.1, WP_054533954.1, WP_054533996.1, WP_054536357.1, WP_054534320.1, WP_054534321.1, WP_054536994.1, WP_083469819.1, WP_054536851.1, WP_054536852.1, WP_054536853.1, WP_054536854.1, WP_054536203.1, WP_054536280.1, WP_083470045.1

Subsystem: Transport